Organism: Rattus norvegicus (translated from human by orthology)
Evidence: text mining, prediction, high-throughput screens or automatic expansion of pathway diagrams; not curated as such by hand

Text-mined or predicted regulation:
- Transcription factors without a cited paper, each regulates transcription of [this gene product]: A0A8I5ZMQ8, Egr1, Ets1, Fos, Gata2, Gata3, Hnf4a, Tfap2c, Zfp263 [PAZAR, DoRothEA confidence D]; E2f4 [ARACNe-GTEx, PAZAR, DoRothEA confidence D]; Hsf1, Irf9, Tead2, Tfdp1, Zkscan1 [ReMap, DoRothEA confidence D]

Target: Rhbdd2
Identifier: D3ZQG3